A KEGG organism pathway
Organism: Sulfitobacter faviae (Prokaryotes > Bacteria > Alphaproteobacteria > Sulfitobacter)
Projected from a reference pathway through KEGG orthologs, so not all of it need apply to this organism.

[Reaction sequence 1]
(1) D-Glyceraldehyde 3-phosphate + Pyruvate <=> 1-Deoxy-D-xylulose 5-phosphate. Pyruvate + D-Glyceraldehyde 3-phosphate <=> 1-Deoxy-D-xylulose 5-phosphate + CO2 (R05636, EC 2.2.1.7). Catalysed by 1-deoxy-D-xylulose-5-phosphate synthase: dxs (PL335_01145).
(2) 1-Deoxy-D-xylulose 5-phosphate => 2-C-Methyl-D-erythritol 4-phosphate. 2-C-Methyl-D-erythritol 4-phosphate + NADP+ <=> 1-Deoxy-D-xylulose 5-phosphate + NADPH + H+ (R05688, EC 1.1.1.267). Catalysed by 1-deoxy-D-xylulose-5-phosphate reductoisomerase: dxr (PL335_06735).
(3) 2-C-Methyl-D-erythritol 4-phosphate => 4-(Cytidine 5'-diphospho)-2-C-methyl-D-erythritol. 2-C-Methyl-D-erythritol 4-phosphate + CTP <=> 4-(Cytidine 5'-diphospho)-2-C-methyl-D-erythritol + Diphosphate (R05633, EC 2.7.7.60). Catalysed by 2-C-methyl-D-erythritol 4-phosphate cytidylyltransferase / 2-C-methyl-D-erythritol 2,4-cyclodiphosphate synthase: PL335_06995.
(4) 4-(Cytidine 5'-diphospho)-2-C-methyl-D-erythritol => 2-Phospho-4-(cytidine 5'-diphospho)-2-C-methyl-D-erythritol. 4-(Cytidine 5'-diphospho)-2-C-methyl-D-erythritol + ATP <=> 2-Phospho-4-(cytidine 5'-diphospho)-2-C-methyl-D-erythritol + ADP (R05634, EC 2.7.1.148). Catalysed by 4-diphosphocytidyl-2-C-methyl-D-erythritol kinase: PL335_03085.
(5) 2-Phospho-4-(cytidine 5'-diphospho)-2-C-methyl-D-erythritol => 2-C-Methyl-D-erythritol 2,4-cyclodiphosphate. 2-Phospho-4-(cytidine 5'-diphospho)-2-C-methyl-D-erythritol <=> 2-C-Methyl-D-erythritol 2,4-cyclodiphosphate + CMP (R05637, EC 4.6.1.12). Catalysed by 2-C-methyl-D-erythritol 4-phosphate cytidylyltransferase / 2-C-methyl-D-erythritol 2,4-cyclodiphosphate synthase: PL335_06995.
(6) 2-C-Methyl-D-erythritol 2,4-cyclodiphosphate => 1-Hydroxy-2-methyl-2-butenyl 4-diphosphate. 2-C-Methyl-D-erythritol 2,4-cyclodiphosphate + 2 Reduced ferredoxin <=> 1-Hydroxy-2-methyl-2-butenyl 4-diphosphate + H2O + 2 Oxidized ferredoxin (R08689, EC 1.17.7.1). Catalysed by (E)-4-hydroxy-3-methylbut-2-enyl-diphosphate synthase: ispG (PL335_06020). Alternatively: 1-Hydroxy-2-methyl-2-butenyl 4-diphosphate + H2O + Oxidized flavodoxin <=> 2-C-Methyl-D-erythritol 2,4-cyclodiphosphate + Reduced flavodoxin (R10859, EC 1.17.7.3). Catalysed by (E)-4-hydroxy-3-methylbut-2-enyl-diphosphate synthase: ispG.
(7) 1-Hydroxy-2-methyl-2-butenyl 4-diphosphate => Isopentenyl diphosphate. 1-Hydroxy-2-methyl-2-butenyl 4-diphosphate + 2 Reduced ferredoxin + 2 H+ <=> Isopentenyl diphosphate + 2 Oxidized ferredoxin + H2O (R05884, EC 1.17.7.4). Catalysed by 4-hydroxy-3-methylbut-2-en-1-yl diphosphate reductase: ispH (PL335_14770).
(8) Isopentenyl diphosphate <=> Dimethylallyl diphosphate (R01123, EC 5.3.3.2). Catalysed by isopentenyl-diphosphate Delta-isomerase: idi (PL335_00615).

[Reaction sequence 2 (genes listed for only part of it)]
(1) Dimethylallyl diphosphate + Isopentenyl diphosphate => Geranyl diphosphate. Dimethylallyl diphosphate + Isopentenyl diphosphate <=> Diphosphate + Geranyl diphosphate (R01658, EC 2.5.1.1). Catalysed by farnesyl diphosphate synthase: PL335_01150.
(2) Geranyl diphosphate + Isopentenyl diphosphate => trans,trans-Farnesyl diphosphate. Geranyl diphosphate + Isopentenyl diphosphate <=> Diphosphate + trans,trans-Farnesyl diphosphate (R02003, EC 2.5.1.10). Catalysed by farnesyl diphosphate synthase: PL335_01150.
(3) trans,trans-Farnesyl diphosphate + Isopentenyl diphosphate => Geranylgeranyl diphosphate. Reaction R02061. No gene is listed for this step.

[Further reactions]
  Acetyl-CoA <=> Acetoacetyl-CoA. 2 Acetyl-CoA <=> CoA + Acetoacetyl-CoA (R00238, EC 2.3.1.16, 2.3.1.9). Catalysed by acetyl-CoA C-acetyltransferase: PL335_01925, PL335_03115, PL335_03550, PL335_14500, PL335_15580, PL335_17025, PL335_13120.
  1-Hydroxy-2-methyl-2-butenyl 4-diphosphate => Dimethylallyl diphosphate. Dimethylallyl diphosphate + 2 Oxidized ferredoxin + H2O <=> 1-Hydroxy-2-methyl-2-butenyl 4-diphosphate + 2 Reduced ferredoxin + 2 H+ (R08210, EC 1.17.7.4). Catalysed by 4-hydroxy-3-methylbut-2-en-1-yl diphosphate reductase: ispH.
  trans,trans-Farnesyl diphosphate => di-trans,poly-cis-Undecaprenyl diphosphate. trans,trans-Farnesyl diphosphate + 8 Isopentenyl diphosphate <=> di-trans,poly-cis-Undecaprenyl diphosphate + 8 Diphosphate (R06447, EC 2.5.1.31). Catalysed by undecaprenyl diphosphate synthase: uppS (PL335_06725).
  trans,trans-Farnesyl diphosphate => all-trans-Octaprenyl diphosphate. trans,trans-Farnesyl diphosphate + 5 Isopentenyl diphosphate <=> all-trans-Octaprenyl diphosphate + 5 Diphosphate (R09248, EC 2.5.1.90). Catalysed by octaprenyl-diphosphate synthase: PL335_03090.

[Compounds on the reference map, across all species]
Pyruvate; Acetyl-CoA; D-Glyceraldehyde 3-phosphate; Isopentenyl diphosphate; Dimethylallyl diphosphate; Acetoacetyl-CoA; Geranyl diphosphate; Geranylgeranyl diphosphate; (S)-3-Hydroxy-3-methylglutaryl-CoA; (R)-Mevalonate; trans,trans-Farnesyl diphosphate; (R)-5-Phosphomevalonate; (2E,6E)-Farnesol; (R)-5-Diphosphomevalonate; all-trans-Hexaprenyl diphosphate; cis-1,4-Polyisoprene; 2-trans,6-trans-Farnesal; all-trans-Nonaprenyl diphosphate; all-trans-Octaprenyl diphosphate; all-trans-Heptaprenyl diphosphate; Protein C-terminal S-farnesyl-L-cysteine; di-trans,poly-cis-Undecaprenyl diphosphate; Protein C-terminal S-farnesyl-L-cysteine methyl ester; Phytyl diphosphate; ditrans,polycis-Polyprenyl diphosphate; Polyprenol; 2-C-Methyl-D-erythritol 4-phosphate; 4-(Cytidine 5'-diphospho)-2-C-methyl-D-erythritol; 2-Phospho-4-(cytidine 5'-diphospho)-2-C-methyl-D-erythritol; 1-Deoxy-D-xylulose 5-phosphate; 2-C-Methyl-D-erythritol 2,4-cyclodiphosphate; 1-Hydroxy-2-methyl-2-butenyl 4-diphosphate; Isoprene; 2-cis,6-trans-Farnesyl diphosphate; all-trans-Decaprenyl diphosphate; trans,octacis-Decaprenyl diphosphate; Farnesylcysteine; 2-cis,6-cis-Farnesyl diphosphate; tritrans,heptacis-Undecaprenyl diphosphate; trans,polycis-Polyprenyl diphosphate; S-Farnesyl protein; trans,trans-Farnesyl phosphate; Isopentenyl phosphate; (R)-Mevalonate 3-phosphate; (R)-Mevalonate 3,5-bisphosphate; trans-Anhydromevalonate 5-phosphate

The pathway described above: Terpenoid backbone biosynthesis - Sulfitobacter faviae
KEGG pathway sfav00900
Class: Metabolism > Metabolism of terpenoids and polyketides

Terpenoids, also known as isoprenoids, are a large class of natural products consisting of isoprene (C5) units. There are two biosynthetic pathways, the mevalonate pathway and the non-mevalonate pathway or the MEP/DOXP pathway, for the terpenoid building blocks: isopentenyl diphosphate (IPP) and dimethylallyl diphosphate (DMAPP). The action of prenyltransferases then generates higher-order building blocks: geranyl diphosphate (GPP), farsenyl diphosphate (FPP), and geranylgeranyl diphosphate (GGPP), which are the precursors of monoterpenoids (C10), sesquiterpenoids (C15), and diterpenoids (C20), respectively. Condensation of these building blocks gives rise to the precursors of sterols (C30) and carotenoids (C40). The MEP/DOXP pathway is absent in higher animals and fungi, but in green plants the MEP/DOXP and mevalonate pathways co-exist in separate cellular compartments. The MEP/DOXP pathway, operating in the plastids, is responsible for the formation of essential oil monoterpenes and linalyl acetate, some sesquiterpenes, diterpenes, and carotenoids and phytol. The mevalonate pathway, operating in the cytosol, gives rise to triterpenes, sterols, and most sesquiterpenes.

[Modules complete in this genome]
  C10-C20 isoprenoid biosynthesis, bacteria (M00364)
  C5 isoprenoid biosynthesis, non-mevalonate pathway (M00096)

[Related pathways]
  Glycolysis / Gluconeogenesis; Ubiquinone and other terpenoid-quinone biosynthesis; Cysteine and methionine metabolism
